Pathway: Thiamine metabolism - Desulfoscipio gibsoniae
KEGG pathway dgi00730
Organism: Desulfoscipio gibsoniae (Prokaryotes > Bacteria > Clostridia > Desulfoscipio)
Projected from a reference pathway through KEGG orthologs, so not all of it need apply to this organism.
Class: Metabolism > Metabolism of cofactors and vitamins

[Thiamine salvage pathway, HMP/HET => TMP (module M00899, complete in this genome)]
(1) 5-(2-Hydroxyethyl)-4-methylthiazole => 4-Methyl-5-(2-phosphooxyethyl)thiazole. ATP + 5-(2-Hydroxyethyl)-4-methylthiazole <=> ADP + 4-Methyl-5-(2-phosphooxyethyl)thiazole (R04448, EC 2.7.1.50). Catalysed by hydroxyethylthiazole kinase: Desgi_3247, Desgi_4253.
(2) New starting compound: 4-Amino-5-hydroxymethyl-2-methylpyrimidine => 4-Amino-2-methyl-5-(phosphooxymethyl)pyrimidine. ATP + 4-Amino-5-hydroxymethyl-2-methylpyrimidine <=> ADP + 4-Amino-2-methyl-5-(phosphooxymethyl)pyrimidine (R03471, EC 2.7.1.49). Catalysed by hydroxymethylpyrimidine/phosphomethylpyrimidine kinase: Desgi_0168.
(3) 4-Amino-2-methyl-5-(phosphooxymethyl)pyrimidine => 4-Amino-5-hydroxymethyl-2-methylpyrimidine diphosphate. ATP + 4-Amino-2-methyl-5-(phosphooxymethyl)pyrimidine <=> ADP + 4-Amino-5-hydroxymethyl-2-methylpyrimidine diphosphate (R04509, EC 2.7.4.7). Catalysed by hydroxymethylpyrimidine/phosphomethylpyrimidine kinase: Desgi_0168.
(4) 4-Amino-5-hydroxymethyl-2-methylpyrimidine diphosphate + 4-Methyl-5-(2-phosphooxyethyl)thiazole => Thiamin monophosphate. 4-Amino-5-hydroxymethyl-2-methylpyrimidine diphosphate + 4-Methyl-5-(2-phosphooxyethyl)thiazole <=> Diphosphate + Thiamin monophosphate (R03223, EC 2.5.1.3). Catalysed by thiamine-phosphate pyrophosphorylase: Desgi_0867.

[Thiamine biosynthesis, prokaryotes, AIR (+ DXP/tyrosine) => TMP/TPP (module M00127, partly present)]
(1) Sulfur-carrier protein => Adenylyl-[sulfur-carrier protein]. Sulfur-carrier protein + ATP <=> Adenylyl-[sulfur-carrier protein] + Diphosphate (R07459, EC 2.7.7.73). Catalysed by sulfur carrier protein ThiS adenylyltransferase: Desgi_0866.
(2) Adenylyl-[sulfur-carrier protein] => Thiocarboxy-[sulfur-carrier protein]. [Enzyme]-S-sulfanylcysteine + Adenylyl-[sulfur-carrier protein] + Reduced acceptor <=> AMP + Thiocarboxy-[sulfur-carrier protein] + [Enzyme]-cysteine + Acceptor (R07461, EC 2.8.1.4). Catalysed by tRNA uracil 4-sulfurtransferase: Desgi_4303.
(3) New starting compound: L-Tyrosine => Iminoglycine. L-Tyrosine + S-Adenosyl-L-methionine + Reduced acceptor <=> Iminoglycine + 4-Cresol + 5'-Deoxyadenosine + L-Methionine + Acceptor (R10246, EC 4.1.99.19). Catalysed by 2-iminoacetate synthase: Desgi_0920, Desgi_0865.
(4) 1-Deoxy-D-xylulose 5-phosphate + Iminoglycine + Thiocarboxy-[sulfur-carrier protein] => 2-[(2R,5Z)-2-Carboxy-4-methylthiazol-5(2H)-ylidene]ethyl phosphate. 1-Deoxy-D-xylulose 5-phosphate + Iminoglycine + Thiocarboxy-[sulfur-carrier protein] <=> 2-[(2R,5Z)-2-Carboxy-4-methylthiazol-5(2H)-ylidene]ethyl phosphate + Sulfur-carrier protein + 2 H2O (R10247, EC 2.8.1.10). Catalysed by thiazole synthase: Desgi_0864.
(5) 2-[(2R,5Z)-2-Carboxy-4-methylthiazol-5(2H)-ylidene]ethyl phosphate => 2-(2-Carboxy-4-methylthiazol-5-yl)ethyl phosphate. Reaction R09977. No gene is listed for this step.
(6) New starting compound: Aminoimidazole ribotide => 4-Amino-2-methyl-5-(phosphooxymethyl)pyrimidine. Aminoimidazole ribotide + S-Adenosyl-L-methionine <=> 4-Amino-2-methyl-5-(phosphooxymethyl)pyrimidine + 5'-Deoxyadenosine + L-Methionine + Formate + CO (R03472, EC 4.1.99.17). Catalysed by phosphomethylpyrimidine synthase: Desgi_0868.
(7) 4-Amino-2-methyl-5-(phosphooxymethyl)pyrimidine => 4-Amino-5-hydroxymethyl-2-methylpyrimidine diphosphate. Reaction R04509 (Desgi_0168), as in step 3 of module M00899.
(8) 4-Amino-5-hydroxymethyl-2-methylpyrimidine diphosphate + 2-(2-Carboxy-4-methylthiazol-5-yl)ethyl phosphate => Thiamin monophosphate. 4-Amino-5-hydroxymethyl-2-methylpyrimidine diphosphate + 2-(2-Carboxy-4-methylthiazol-5-yl)ethyl phosphate <=> Thiamin monophosphate + Diphosphate + CO2 (R10712, EC 2.5.1.3). Catalysed by thiamine-phosphate pyrophosphorylase: Desgi_0867.
(9) Thiamin monophosphate => Thiamin diphosphate. Reaction R00617. No gene is listed for this step.

[Further reactions]
Thiamin monophosphate => Thiamine. Thiamin monophosphate + H2O <=> Thiamine + Orthophosphate (R02135, EC 3.1.3.1, 3.1.3.100). Catalysed by alkaline phosphatase: Desgi_4274; ribosome biogenesis GTPase / thiamine phosphate phosphatase: Desgi_4187, Desgi_2832.
Thiamine => Thiamin diphosphate. ATP + Thiamine <=> AMP + Thiamin diphosphate (R00619, EC 2.7.6.2). Catalysed by thiamine pyrophosphokinase: Desgi_3764.
Thiamin diphosphate => Thiamin monophosphate. Thiamin diphosphate + H2O <=> Thiamin monophosphate + Orthophosphate (R00615, EC 3.6.1.-). Catalysed by ribosome biogenesis GTPase / thiamine phosphate phosphatase: Desgi_4187, Desgi_2832.
Thiamin diphosphate => Thiamin triphosphate. Thiamin diphosphate + ADP <=> Thiamin triphosphate + AMP (R11319, EC 2.7.4.3). Catalysed by adenylate kinase: Desgi_2013.
D-Glyceraldehyde 3-phosphate + Pyruvate => 1-Deoxy-D-xylulose 5-phosphate. Pyruvate + D-Glyceraldehyde 3-phosphate <=> 1-Deoxy-D-xylulose 5-phosphate + CO2 (R05636, EC 2.2.1.7). Catalysed by 1-deoxy-D-xylulose-5-phosphate synthase: Desgi_2601, Desgi_2966.
[Enzyme]-cysteine + L-Cysteine => [Enzyme]-S-sulfanylcysteine. [Enzyme]-cysteine + L-Cysteine <=> [Enzyme]-S-sulfanylcysteine + L-Alanine (R07460, EC 2.8.1.7). Catalysed by cysteine desulfurase: Desgi_4304, Desgi_2685.

[Modules complete in this genome]
Thiamine salvage pathway, HMP/HET => TMP (M00899)
